A KEGG organism pathway
Organism: Niallia circulans (Prokaryotes > Bacteria > Bacilli > Niallia)
Projected from a reference pathway through KEGG orthologs, so not all of it need apply to this organism.

Reaction sequence 1:
(1) Acetyl-[acyl-carrier protein] + Malonyl-[acyl-carrier protein] => Acetoacetyl-[acp]. Acetyl-[acyl-carrier protein] + Malonyl-[acyl-carrier protein] <=> Acetoacetyl-[acp] + CO2 + Acyl-carrier protein (R04355, EC 2.3.1.179). Catalysed by 3-oxoacyl-[acyl-carrier-protein] synthase II: fabF (C2I06_22815), fabF (C2I06_00605), C2I06_12215.
(2) Acetoacetyl-[acp] <=> (3R)-3-Hydroxybutanoyl-[acyl-carrier protein]. (3R)-3-Hydroxybutanoyl-[acyl-carrier protein] + NADP+ <=> Acetoacetyl-[acp] + NADPH + H+ (R04533, EC 1.1.1.100). Catalysed by 3-oxoacyl-[acyl-carrier protein] reductase: C2I06_05110, C2I06_03285, C2I06_20355, fabG (C2I06_03845), C2I06_04675, C2I06_04220.
(3) (3R)-3-Hydroxybutanoyl-[acyl-carrier protein] <=> But-2-enoyl-[acyl-carrier protein]. (3R)-3-Hydroxybutanoyl-[acyl-carrier protein] <=> But-2-enoyl-[acyl-carrier protein] + H2O (R04428, EC 4.2.1.59). Catalysed by 3-hydroxyacyl-[acyl-carrier-protein] dehydratase: fabZ (C2I06_16660), C2I06_06620.
(4) But-2-enoyl-[acyl-carrier protein] <=> Butyryl-[acp]. Butyryl-[acp] + NAD+ <=> But-2-enoyl-[acyl-carrier protein] + NADH + H+ (R04429, EC 1.3.1.9). Catalysed by enoyl-[acyl-carrier protein] reductase I: C2I06_00740; enoyl-[acyl-carrier protein] reductase II: C2I06_01495. Alternatively: Butyryl-[acp] + NADP+ <=> But-2-enoyl-[acyl-carrier protein] + NADPH + H+ (R04430, EC 1.3.1.10, 1.3.1.104). Catalysed by enoyl-[acyl-carrier protein] reductase I: C2I06_00740; enoyl-[acyl-carrier protein] reductase III: C2I06_23175.
(5) Butyryl-[acp] + Malonyl-[acyl-carrier protein] => 3-Oxohexanoyl-[acp]. Butyryl-[acp] + Malonyl-[acyl-carrier protein] <=> 3-Oxohexanoyl-[acp] + CO2 + Acyl-carrier protein (R04952, EC 2.3.1.179). Catalysed by 3-oxoacyl-[acyl-carrier-protein] synthase II: fabF, C2I06_12215.
(6) 3-Oxohexanoyl-[acp] <=> (3R)-3-Hydroxyhexanoyl-[acyl-carrier protein]. (3R)-3-Hydroxyhexanoyl-[acyl-carrier protein] + NADP+ <=> 3-Oxohexanoyl-[acp] + NADPH + H+ (R04953, EC 1.1.1.100). Catalysed by 3-oxoacyl-[acyl-carrier protein] reductase: C2I06_05110, C2I06_03285, C2I06_20355, fabG, C2I06_04675, C2I06_04220.
(7) (3R)-3-Hydroxyhexanoyl-[acyl-carrier protein] <=> trans-Hex-2-enoyl-[acp]. (3R)-3-Hydroxyhexanoyl-[acyl-carrier protein] <=> trans-Hex-2-enoyl-[acp] + H2O (R04954, EC 4.2.1.59). Catalysed by 3-hydroxyacyl-[acyl-carrier-protein] dehydratase: fabZ, C2I06_06620.
(8) trans-Hex-2-enoyl-[acp] <=> Hexanoyl-[acp]. Hexanoyl-[acp] + NAD+ <=> trans-Hex-2-enoyl-[acp] + NADH + H+ (R04955, EC 1.3.1.9). Catalysed by enoyl-[acyl-carrier protein] reductase I: C2I06_00740; enoyl-[acyl-carrier protein] reductase II: C2I06_01495. Alternatively: Hexanoyl-[acp] + NADP+ <=> trans-Hex-2-enoyl-[acp] + NADPH + H+ (R04956, EC 1.3.1.10, 1.3.1.104). Catalysed by enoyl-[acyl-carrier protein] reductase I: C2I06_00740; enoyl-[acyl-carrier protein] reductase III: C2I06_23175.
(9) Hexanoyl-[acp] + Malonyl-[acyl-carrier protein] => 3-Oxooctanoyl-[acp]. Hexanoyl-[acp] + Malonyl-[acyl-carrier protein] <=> 3-Oxooctanoyl-[acp] + CO2 + Acyl-carrier protein (R04957, EC 2.3.1.179). Catalysed by 3-oxoacyl-[acyl-carrier-protein] synthase II: fabF, C2I06_12215.
(10) 3-Oxooctanoyl-[acp] <=> (3R)-3-Hydroxyoctanoyl-[acyl-carrier protein]. (3R)-3-Hydroxyoctanoyl-[acyl-carrier protein] + NADP+ <=> 3-Oxooctanoyl-[acp] + NADPH + H+ (R04536, EC 1.1.1.100). Catalysed by 3-oxoacyl-[acyl-carrier protein] reductase: C2I06_05110, C2I06_03285, C2I06_20355, fabG, C2I06_04675, C2I06_04220.
(11) (3R)-3-Hydroxyoctanoyl-[acyl-carrier protein] <=> trans-Oct-2-enoyl-[acp]. (3R)-3-Hydroxyoctanoyl-[acyl-carrier protein] <=> trans-Oct-2-enoyl-[acp] + H2O (R04537, EC 4.2.1.59). Catalysed by 3-hydroxyacyl-[acyl-carrier-protein] dehydratase: fabZ, C2I06_06620.
(12) trans-Oct-2-enoyl-[acp] <=> Octanoyl-[acp]. Octanoyl-[acp] + NAD+ <=> trans-Oct-2-enoyl-[acp] + NADH + H+ (R04958, EC 1.3.1.9). Catalysed by enoyl-[acyl-carrier protein] reductase I: C2I06_00740; enoyl-[acyl-carrier protein] reductase II: C2I06_01495. Alternatively: Octanoyl-[acp] + NADP+ <=> trans-Oct-2-enoyl-[acp] + NADPH + H+ (R04959, EC 1.3.1.10, 1.3.1.104). Catalysed by enoyl-[acyl-carrier protein] reductase I: C2I06_00740; enoyl-[acyl-carrier protein] reductase III: C2I06_23175.
(13) Octanoyl-[acp] + Malonyl-[acyl-carrier protein] => 3-Oxodecanoyl-[acp]. Octanoyl-[acp] + Malonyl-[acyl-carrier protein] <=> 3-Oxodecanoyl-[acp] + CO2 + Acyl-carrier protein (R04960, EC 2.3.1.179). Catalysed by 3-oxoacyl-[acyl-carrier-protein] synthase II: fabF, C2I06_12215.
(14) 3-Oxodecanoyl-[acp] <=> (3R)-3-Hydroxydecanoyl-[acyl-carrier protein]. (3R)-3-Hydroxydecanoyl-[acyl-carrier protein] + NADP+ <=> 3-Oxodecanoyl-[acp] + NADPH (R04534, EC 1.1.1.100). Catalysed by 3-oxoacyl-[acyl-carrier protein] reductase: C2I06_05110, C2I06_03285, C2I06_20355, fabG, C2I06_04675, C2I06_04220.
(15) (3R)-3-Hydroxydecanoyl-[acyl-carrier protein] <=> trans-Dec-2-enoyl-[acp]. (3R)-3-Hydroxydecanoyl-[acyl-carrier protein] <=> trans-Dec-2-enoyl-[acp] + H2O (R04535, EC 4.2.1.59). Catalysed by 3-hydroxyacyl-[acyl-carrier-protein] dehydratase: fabZ, C2I06_06620.
(16) trans-Dec-2-enoyl-[acp] <=> Decanoyl-[acp]. Decanoyl-[acp] + NAD+ <=> trans-Dec-2-enoyl-[acp] + NADH + H+ (R04961, EC 1.3.1.9). Catalysed by enoyl-[acyl-carrier protein] reductase I: C2I06_00740; enoyl-[acyl-carrier protein] reductase II: C2I06_01495. Alternatively: Decanoyl-[acp] + NADP+ <=> trans-Dec-2-enoyl-[acp] + NADPH + H+ (R04962, EC 1.3.1.10, 1.3.1.104). Catalysed by enoyl-[acyl-carrier protein] reductase I: C2I06_00740; enoyl-[acyl-carrier protein] reductase III: C2I06_23175.
(17) Decanoyl-[acp] + Malonyl-[acyl-carrier protein] => 3-Oxododecanoyl-[acp]. Decanoyl-[acp] + Malonyl-[acyl-carrier protein] <=> 3-Oxododecanoyl-[acp] + CO2 + Acyl-carrier protein (R04963, EC 2.3.1.179). Catalysed by 3-oxoacyl-[acyl-carrier-protein] synthase II: fabF, C2I06_12215.
(18) 3-Oxododecanoyl-[acp] <=> (3R)-3-Hydroxydodecanoyl-[acyl-carrier protein]. (3R)-3-Hydroxydodecanoyl-[acyl-carrier protein] + NADP+ <=> 3-Oxododecanoyl-[acp] + NADPH + H+ (R04964, EC 1.1.1.100). Catalysed by 3-oxoacyl-[acyl-carrier protein] reductase: C2I06_05110, C2I06_03285, C2I06_20355, fabG, C2I06_04675, C2I06_04220.
(19) (3R)-3-Hydroxydodecanoyl-[acyl-carrier protein] <=> trans-Dodec-2-enoyl-[acp]. (3R)-3-Hydroxydodecanoyl-[acyl-carrier protein] <=> trans-Dodec-2-enoyl-[acp] + H2O (R04965, EC 4.2.1.59). Catalysed by 3-hydroxyacyl-[acyl-carrier-protein] dehydratase: fabZ, C2I06_06620.
(20) trans-Dodec-2-enoyl-[acp] <=> Dodecanoyl-[acyl-carrier protein]. Dodecanoyl-[acyl-carrier protein] + NAD+ <=> trans-Dodec-2-enoyl-[acp] + NADH + H+ (R04724, EC 1.3.1.9). Catalysed by enoyl-[acyl-carrier protein] reductase I: C2I06_00740; enoyl-[acyl-carrier protein] reductase II: C2I06_01495. Alternatively: Dodecanoyl-[acyl-carrier protein] + NADP+ <=> trans-Dodec-2-enoyl-[acp] + NADPH + H+ (R04725, EC 1.3.1.10, 1.3.1.104). Catalysed by enoyl-[acyl-carrier protein] reductase I: C2I06_00740; enoyl-[acyl-carrier protein] reductase III: C2I06_23175.
(21) Dodecanoyl-[acyl-carrier protein] + Malonyl-[acyl-carrier protein] => 3-Oxotetradecanoyl-[acp]. Dodecanoyl-[acyl-carrier protein] + Malonyl-[acyl-carrier protein] <=> 3-Oxotetradecanoyl-[acp] + CO2 + Acyl-carrier protein (R04726, EC 2.3.1.179). Catalysed by 3-oxoacyl-[acyl-carrier-protein] synthase II: fabF, C2I06_12215.
(22) 3-Oxotetradecanoyl-[acp] <=> (3R)-3-Hydroxytetradecanoyl-[acyl-carrier protein]. (3R)-3-Hydroxytetradecanoyl-[acyl-carrier protein] + NADP+ <=> 3-Oxotetradecanoyl-[acp] + NADPH + H+ (R04566, EC 1.1.1.100). Catalysed by 3-oxoacyl-[acyl-carrier protein] reductase: C2I06_05110, C2I06_03285, C2I06_20355, fabG, C2I06_04675, C2I06_04220.
(23) (3R)-3-Hydroxytetradecanoyl-[acyl-carrier protein] <=> trans-Tetradec-2-enoyl-[acp]. (3R)-3-Hydroxytetradecanoyl-[acyl-carrier protein] <=> trans-Tetradec-2-enoyl-[acp] + H2O (R04568, EC 4.2.1.59). Catalysed by 3-hydroxyacyl-[acyl-carrier-protein] dehydratase: fabZ, C2I06_06620.
(24) trans-Tetradec-2-enoyl-[acp] <=> Tetradecanoyl-[acp]. Tetradecanoyl-[acp] + NAD+ <=> trans-Tetradec-2-enoyl-[acp] + NADH + H+ (R04966, EC 1.3.1.9). Catalysed by enoyl-[acyl-carrier protein] reductase I: C2I06_00740; enoyl-[acyl-carrier protein] reductase II: C2I06_01495. Alternatively: Tetradecanoyl-[acp] + NADP+ <=> trans-Tetradec-2-enoyl-[acp] + NADPH + H+ (R04967, EC 1.3.1.10, 1.3.1.104). Catalysed by enoyl-[acyl-carrier protein] reductase I: C2I06_00740; enoyl-[acyl-carrier protein] reductase III: C2I06_23175.
(25) Tetradecanoyl-[acp] + Malonyl-[acyl-carrier protein] => 3-Oxohexadecanoyl-[acp]. Tetradecanoyl-[acp] + Malonyl-[acyl-carrier protein] <=> 3-Oxohexadecanoyl-[acp] + CO2 + Acyl-carrier protein (R04968, EC 2.3.1.179). Catalysed by 3-oxoacyl-[acyl-carrier-protein] synthase II: fabF, C2I06_12215.
(26) 3-Oxohexadecanoyl-[acp] <=> (3R)-3-Hydroxypalmitoyl-[acyl-carrier protein]. (3R)-3-Hydroxypalmitoyl-[acyl-carrier protein] + NADP+ <=> 3-Oxohexadecanoyl-[acp] + NADPH + H+ (R04543, EC 1.1.1.100). Catalysed by 3-oxoacyl-[acyl-carrier protein] reductase: C2I06_05110, C2I06_03285, C2I06_20355, fabG, C2I06_04675, C2I06_04220.
(27) (3R)-3-Hydroxypalmitoyl-[acyl-carrier protein] <=> trans-Hexadec-2-enoyl-[acp]. (3R)-3-Hydroxypalmitoyl-[acyl-carrier protein] <=> trans-Hexadec-2-enoyl-[acp] + H2O (R04544, EC 4.2.1.59). Catalysed by 3-hydroxyacyl-[acyl-carrier-protein] dehydratase: fabZ, C2I06_06620.
(28) trans-Hexadec-2-enoyl-[acp] <=> Hexadecanoyl-[acp]. Hexadecanoyl-[acp] + NAD+ <=> trans-Hexadec-2-enoyl-[acp] + NADH + H+ (R04969, EC 1.3.1.9). Catalysed by enoyl-[acyl-carrier protein] reductase I: C2I06_00740; enoyl-[acyl-carrier protein] reductase II: C2I06_01495. Alternatively: Hexadecanoyl-[acp] + NADP+ <=> trans-Hexadec-2-enoyl-[acp] + NADPH + H+ (R04970, EC 1.3.1.10, 1.3.1.104). Catalysed by enoyl-[acyl-carrier protein] reductase I: C2I06_00740; enoyl-[acyl-carrier protein] reductase III: C2I06_23175.

Reaction sequence 2 (genes listed for only part of it):
(1) Acetyl-CoA <=> Malonyl-CoA. ATP + Acetyl-CoA + HCO3- <=> ADP + Orthophosphate + Malonyl-CoA (R00742, EC 6.4.1.2). Catalysed by acetyl-CoA carboxylase carboxyl transferase subunit alpha: C2I06_11535; acetyl-CoA carboxylase carboxyl transferase subunit beta: C2I06_11540; acetyl-CoA carboxylase biotin carboxyl carrier protein: C2I06_09110.
(2) Malonyl-CoA => Malonyl-[acyl-carrier protein]. Malonyl-CoA + Acyl-carrier protein <=> CoA + Malonyl-[acyl-carrier protein] (R01626, EC 2.3.1.39). Catalysed by [acyl-carrier-protein] S-malonyltransferase: fabD (C2I06_03280).
(3) From the substrate of step 1: Acetyl-CoA => Acetyl-[acyl-carrier protein]. Reaction R01624. No gene is listed for this step.
(4) Acetyl-[acyl-carrier protein] + Malonyl-[acyl-carrier protein] => Acetoacetyl-[acp]. Reaction R04355 (fabF, C2I06_12215), as in step 1 of reaction sequence 1.
Alternative to steps 3-4: Acetyl-CoA + Malonyl-[acyl-carrier protein] => Acetoacetyl-[acp]. Acetyl-CoA + Malonyl-[acyl-carrier protein] <=> Acetoacetyl-[acp] + CoA + CO2 (R10707, EC 2.3.1.180). Catalysed by 3-oxoacyl-[acyl-carrier-protein] synthase III: C2I06_22790, C2I06_00600, C2I06_24040.

Further reactions:
Hexadecanoic acid => Palmitoyl-CoA. ATP + Hexadecanoic acid + CoA <=> AMP + Palmitoyl-CoA + Diphosphate (R01280, EC 6.2.1.3). Catalysed by long-chain-fatty-acid---CoA ligase: C2I06_11215.
Acyl-[acyl-carrier protein] + Malonyl-[acyl-carrier protein] => 3-Oxoacyl-[acyl-carrier protein]. Acyl-[acyl-carrier protein] + Malonyl-[acyl-carrier protein] <=> 3-Oxoacyl-[acyl-carrier protein] + CO2 + Acyl-carrier protein (R02768, EC 2.3.1.179). Catalysed by 3-oxoacyl-[acyl-carrier-protein] synthase II: fabF, C2I06_12215.
3-Oxoacyl-[acyl-carrier protein] <=> (3R)-3-Hydroxyacyl-[acyl-carrier protein]. (3R)-3-Hydroxyacyl-[acyl-carrier protein] + NADP+ <=> 3-Oxoacyl-[acyl-carrier protein] + NADPH + H+ (R02767, EC 1.1.1.100). Catalysed by 3-oxoacyl-[acyl-carrier protein] reductase: C2I06_05110, C2I06_03285, C2I06_20355, fabG, C2I06_04675, C2I06_04220.
(3R)-3-Hydroxyacyl-[acyl-carrier protein] <=> trans-2,3-Dehydroacyl-[acyl-carrier protein]. (3R)-3-Hydroxyacyl-[acyl-carrier protein] <=> trans-2,3-Dehydroacyl-[acyl-carrier protein] + H2O (R10208, EC 4.2.1.59). Catalysed by 3-hydroxyacyl-[acyl-carrier-protein] dehydratase: fabZ, C2I06_06620.
trans-2,3-Dehydroacyl-[acyl-carrier protein] <=> Acyl-[acyl-carrier protein]. Acyl-[acyl-carrier protein] + NAD+ <=> trans-2,3-Dehydroacyl-[acyl-carrier protein] + NADH + H+ (R01403, EC 1.3.1.9). Catalysed by enoyl-[acyl-carrier protein] reductase I: C2I06_00740; enoyl-[acyl-carrier protein] reductase II: C2I06_01495.
trans-2,3-Dehydroacyl-[acyl-carrier protein] <=> Acyl-[acyl-carrier protein]. Acyl-[acyl-carrier protein] + NADP+ <=> trans-2,3-Dehydroacyl-[acyl-carrier protein] + NADPH + H+ (R01404, EC 1.3.1.10, 1.3.1.104). Catalysed by enoyl-[acyl-carrier protein] reductase I: C2I06_00740; enoyl-[acyl-carrier protein] reductase III: C2I06_23175.
Hexadecanoyl-[acp] + Malonyl-[acyl-carrier protein] => 3-Oxostearoyl-[acp]. Hexadecanoyl-[acp] + Malonyl-[acyl-carrier protein] <=> 3-Oxostearoyl-[acp] + Acyl-carrier protein + CO2 (R07762, EC 2.3.1.179). Catalysed by 3-oxoacyl-[acyl-carrier-protein] synthase II: fabF, C2I06_12215.
3-Oxostearoyl-[acp] <=> (3R)-3-Hydroxyoctadecanoyl-[acyl-carrier protein]. 3-Oxostearoyl-[acp] + NADPH + H+ <=> (3R)-3-Hydroxyoctadecanoyl-[acyl-carrier protein] + NADP+ (R07763, EC 1.1.1.100). Catalysed by 3-oxoacyl-[acyl-carrier protein] reductase: C2I06_05110, C2I06_03285, C2I06_20355, fabG, C2I06_04675, C2I06_04220.
(3R)-3-Hydroxyoctadecanoyl-[acyl-carrier protein] <=> (2E)-Octadecenoyl-[acp]. (3R)-3-Hydroxyoctadecanoyl-[acyl-carrier protein] <=> (2E)-Octadecenoyl-[acp] + H2O (R07764, EC 2.3.1.-, 4.2.1.-). Catalysed by 3-hydroxyacyl-[acyl-carrier-protein] dehydratase: fabZ, C2I06_06620.
(2E)-Octadecenoyl-[acp] <=> Octadecanoyl-[acyl-carrier protein]. (2E)-Octadecenoyl-[acp] + NADH + H+ <=> Octadecanoyl-[acyl-carrier protein] + NAD+ (R07765, EC 1.3.1.9). Catalysed by enoyl-[acyl-carrier protein] reductase I: C2I06_00740; enoyl-[acyl-carrier protein] reductase II: C2I06_01495.
Long-chain fatty acid => Long-chain acyl-CoA. ATP + Long-chain fatty acid + CoA <=> AMP + Diphosphate + Long-chain acyl-CoA (R00390, EC 6.2.1.3). Catalysed by long-chain-fatty-acid---CoA ligase: C2I06_11215.

Other genes on the map:
C2I06_03290: acyl carrier protein [K02078]

This pathway is Fatty acid biosynthesis - Niallia circulans.
KEGG pathway bcir00061
Class: Metabolism > Lipid metabolism

Modules complete in this genome:
beta-Oxidation, acyl-CoA synthesis (M00086)
Fatty acid biosynthesis, elongation (M00083)
